Pathway: Methane metabolism - Thiobacillus denitrificans
KEGG pathway tbd00680
Organism: Thiobacillus denitrificans (Prokaryotes > Bacteria > Betaproteobacteria > Thiobacillus)
Derived from the reference map by orthology, which does not show that the pathway is active here.
Class: Metabolism > Energy metabolism

Methane is metabolized principally by methanotrophs and methanogens in the global carbon cycle. Methanotrophs consume methane as the only source of carbon, while methanogens produce methane as a metabolic byproduct. Methylotrophs, which are microorganisms that can obtain energy for growth by oxidizing one-carbon compounds, such as methanol and methane, are situated between methanotrophs and methanogens. Methanogens can obtain energy for growth by converting a limited number of substrates to methane under anaerobic conditions. Three types of methanogenic pathways are known: CO2 to methane, methanol to methane, and acetate to methane. Methanogens use 2-mercaptoethanesulfonate (CoM; coenzyme M) as the terminal methyl carrier in methanogenesis and have four enzymes for CoM biosynthesis. Coenzyme B-Coenzyme M heterodisulfide reductase (Hdr), requiring for the final reaction steps of methanogenic pathway, is divided into two types: cytoplasmic HdrABC in most methanogens and membrane-bound HdrED in Methanosarcina species. In methanotrophs and methyltrophs methane is oxidized to form formaldehyde, which is at the diverging point for further oxidation to CO2 for energy source and assimilation for biosynthesis. There are three pathways that convert formaldehyde to C2 or C3 compounds: serine pathway, ribulose monophosphate pathway, and xylulose monophosphate pathway. The first two pathways are found in prokaryotes and the third is found in yeast. As a special case of methylotrophs, various amines can be used as carbon sources in trimethylamine metabolism.

## Formaldehyde assimilation, serine pathway (module M00346, partly present)
1. Glycine => L-Serine. 5,10-Methylenetetrahydrofolate + Glycine + H2O <=> Tetrahydrofolate + L-Serine (R00945, EC 2.1.2.1). Catalysed by glycine hydroxymethyltransferase: Tbd_2165.
2. L-Serine => Hydroxypyruvate. L-Serine + Glyoxylate <=> Hydroxypyruvate + Glycine (R00588, EC 2.6.1.45). Catalysed by alanine-glyoxylate transaminase / serine-glyoxylate transaminase / serine-pyruvate transaminase: Tbd_2509.
3. Hydroxypyruvate => D-Glycerate. Reaction R01388. No gene is listed for this step.
4. D-Glycerate => 2-Phospho-D-glycerate. D-Glycerate + ATP <=> 2-Phospho-D-glycerate + ADP (R08572, EC 2.7.1.165). Catalysed by glycerate 2-kinase: Tbd_0433.
5. 2-Phospho-D-glycerate <=> Phosphoenolpyruvate. 2-Phospho-D-glycerate <=> Phosphoenolpyruvate + H2O (R00658, EC 4.2.1.11). Catalysed by enolase 1/2/3: Tbd_0621.
6. Phosphoenolpyruvate => Oxaloacetate. Orthophosphate + Oxaloacetate <=> H2O + Phosphoenolpyruvate + CO2 (R00345, EC 4.1.1.31). Catalysed by phosphoenolpyruvate carboxylase: Tbd_0630.
7. Oxaloacetate => (S)-Malate. Reaction R00342. No gene is listed for this step.
8. (S)-Malate => L-Malyl-CoA. Reaction R01256. No gene is listed for this step.
9. L-Malyl-CoA => Glyoxylate. Reaction R00473. No gene is listed for this step.
10. Glyoxylate => Glycine. Reaction R00588 (Tbd_2509), as in step 2 of module M00346.

## Serine biosynthesis, glycerate-3P => serine (module M00020, partly present)
1. 3-Phospho-D-glycerate => 3-Phosphonooxypyruvate. 3-Phospho-D-glycerate + NAD+ <=> 3-Phosphonooxypyruvate + NADH + H+ (R01513, EC 1.1.1.95). Catalysed by D-3-phosphoglycerate dehydrogenase / 2-oxoglutarate reductase: Tbd_0950.
2. 3-Phosphonooxypyruvate => O-Phospho-L-serine. O-Phospho-L-serine + 2-Oxoglutarate <=> 3-Phosphonooxypyruvate + L-Glutamate (R04173, EC 2.6.1.52). Catalysed by phosphoserine aminotransferase: Tbd_0949.
3. O-Phospho-L-serine => L-Serine. Reaction R00582. No gene is listed for this step.

## Formaldehyde assimilation, xylulose monophosphate pathway (module M00344, partly present)
1. Formaldehyde => Glycerone. Reaction R01440. No gene is listed for this step.
2. Glycerone => Glycerone phosphate. Reaction R01011. No gene is listed for this step.
3. Glycerone phosphate <=> D-Fructose 1,6-bisphosphate. D-Fructose 1,6-bisphosphate <=> Glycerone phosphate + D-Glyceraldehyde 3-phosphate (R01068, EC 4.1.2.13). Catalysed by fructose-bisphosphate aldolase, class I: Tbd_1513; fructose-bisphosphate aldolase, class II: cbbA (Tbd_0163).
4. D-Fructose 1,6-bisphosphate => D-Fructose 6-phosphate. D-Fructose 1,6-bisphosphate + H2O <=> D-Fructose 6-phosphate + Orthophosphate (R00762, EC 3.1.3.11). Catalysed by fructose-1,6-bisphosphatase I: cbbF (Tbd_2577).

## Further reactions
  Coenzyme M 7-mercaptoheptanoylthreonine-phosphate heterodisulfide => Coenzyme B + Coenzyme M. Coenzyme B + Coenzyme M + 2 Oxidized ferredoxin <=> Coenzyme M 7-mercaptoheptanoylthreonine-phosphate heterodisulfide + 2 Reduced ferredoxin + 2 H+ (R11931, EC 1.8.7.3). Catalysed by heterodisulfide reductase subunit B2: Tbd_1645; heterodisulfide reductase subunit C2: Tbd_1646.
  Coenzyme M 7-mercaptoheptanoylthreonine-phosphate heterodisulfide => Coenzyme B + Coenzyme M. Coenzyme B + Coenzyme M + 2 Coenzyme F420 + 2 Reduced ferredoxin + 2 H+ <=> Coenzyme M 7-mercaptoheptanoylthreonine-phosphate heterodisulfide + 2 Reduced coenzyme F420 + 2 Oxidized ferredoxin (R11928, EC 1.8.98.4). Catalysed by heterodisulfide reductase subunit B2: Tbd_1645; heterodisulfide reductase subunit C2: Tbd_1646.
  Coenzyme M 7-mercaptoheptanoylthreonine-phosphate heterodisulfide => Coenzyme B + Coenzyme M. Coenzyme B + Coenzyme M + 2 Reduced ferredoxin + 2 H+ <=> Coenzyme M 7-mercaptoheptanoylthreonine-phosphate heterodisulfide + 2 Oxidized ferredoxin + 2 Hydrogen (R11943, EC 1.8.98.5). Catalysed by heterodisulfide reductase subunit B2: Tbd_1645; heterodisulfide reductase subunit C2: Tbd_1646.
  Coenzyme M 7-mercaptoheptanoylthreonine-phosphate heterodisulfide => Coenzyme B + Coenzyme M. Coenzyme B + Coenzyme M + 2 Reduced ferredoxin + 2 CO2 + 2 H+ <=> Coenzyme M 7-mercaptoheptanoylthreonine-phosphate heterodisulfide + 2 Oxidized ferredoxin + 2 Formate (R11944, EC 1.8.98.6). Catalysed by heterodisulfide reductase subunit B2: Tbd_1645; heterodisulfide reductase subunit C2: Tbd_1646.
  Acetate <=> Acetyl phosphate. ATP + Acetate <=> ADP + Acetyl phosphate (R00315, EC 2.7.2.1). Catalysed by acetate kinase: Tbd_0832.
  Acetate <=> Acetyl-CoA. ATP + Acetate + CoA <=> AMP + Diphosphate + Acetyl-CoA (R00235, EC 6.2.1.1). Catalysed by acetyl-CoA synthetase: Tbd_0504.
  D-Fructose 6-phosphate => D-Fructose 1,6-bisphosphate. ATP + D-Fructose 6-phosphate <=> ADP + D-Fructose 1,6-bisphosphate (R00756, EC 2.7.1.11). Catalysed by ATP-dependent phosphofructokinase / diphosphate-dependent phosphofructokinase: Tbd_1502.
  L-Serine => 5,10-Methylenetetrahydromethanopterin. L-Serine + 5,6,7,8-Tetrahydromethanopterin <=> 5,10-Methylenetetrahydromethanopterin + Glycine + H2O (R09099, EC 2.1.2.1). Catalysed by glycine hydroxymethyltransferase: Tbd_2165.
  2-Phospho-D-glycerate <=> 3-Phospho-D-glycerate (R01518, EC 5.4.2.12). Catalysed by 2,3-bisphosphoglycerate-independent phosphoglycerate mutase: Tbd_2394.
  Pyruvate => Phosphoenolpyruvate. ATP + Pyruvate + H2O <=> AMP + Phosphoenolpyruvate + Orthophosphate (R00199, EC 2.7.9.2). Catalysed by pyruvate, water dikinase: Tbd_0618.
